Pathway: Pentose and glucuronate interconversions - Flavobacterium indicum
KEGG pathway fin00040
Organism: Flavobacterium indicum (Prokaryotes > Bacteria > Bacteroidota > Flavobacterium)
Derived from the reference map by orthology, which does not show that the pathway is active here.
Class: Metabolism > Carbohydrate metabolism

[Reactions]
UDP-glucose <=> UDP-glucuronate. UDP-glucose + H2O + 2 NAD+ <=> UDP-glucuronate + 2 NADH + 2 H+ (R00286, EC 1.1.1.22). Catalysed by UDPglucose 6-dehydrogenase: ugd (KQS_03275).
D-Ribulose 5-phosphate <=> D-Xylulose 5-phosphate (R01529, EC 5.1.3.1). Catalysed by ribulose-phosphate 3-epimerase: rpe (KQS_11495).
